Organism: Hufsiella arboris. Proteins placed by automatic annotation (unreviewed entries).

Member: 3-hydroxyacyl-CoA dehydrogenase (EC 1.1.1.35). Genes: GS399_08305 (A0A7K1Y9D7)
  a (3S)-3-hydroxyacyl-CoA + NAD(+) = a 3-oxoacyl-CoA + NADH + H(+) [RHEA:22432]

Pathway: fatty acid beta-oxidation (lipid metabolism) in Hufsiella arboris.
